One subsystem of EMBL GEMs Ezakiella massiliensis Marseille P2951, a genome-scale metabolic model of Ezakiella massiliensis Marseille P2951: 42 reactions and 15 genes.
The model file names no subsystems; reactions are grouped by the subsystem or pathway that their identifiers have in BiGG, VMH, KEGG or MetaCyc, so a group may be only a fragment of its pathway.

reaction | equation | compartment | EC | gene rule | PMID
Acyl-[acyl-carrier-protein] synthetase (n-C14:0) | Acyl carrier protein + ATP + Tetradecanoate (n-C14:0) -> AMP + Myristoyl-ACP (n-C14:0ACP) + Diphosphate | cytosol | 6.2.1.20 | - | -
Acyl-[acyl-carrier-protein] synthetase  (n-C18:1) | Acyl carrier protein + ATP + Octadecenoate (n-C18:1) -> AMP + Cis-octadec-11-enoyl-[acyl-carrier protein] (n-C18:1) + Diphosphate | cytosol | - | - | -
Acyl-[acyl-carrier-protein] synthetase  (n-C18:0) | Acyl carrier protein + ATP + Octadecanoate (n-C18:0) -> AMP + Octadecanoyl-ACP (n-C18:0ACP) + Diphosphate | cytosol | 6.2.1.20 | - | -
Acyl-[acyl-carrier-protein] synthetase  (n-C12:0) | Acyl carrier protein + ATP + Dodecanoate (n-C12:0) -> AMP + Dodecanoyl-ACP (n-C12:0ACP) + Diphosphate | cytosol | 6.2.1. | - | -
D-alanine-D-alanine ligase (reversible) | 2 D-Alanine + ATP <-> ADP + D-Alanyl-D-alanine + H+ + Phosphate | cytosol | 6.3.2.4 | WP_075574807.1 | -
UDP-N-acetylmuramoyl-L-alanyl-D-glutamyl-meso-2,6-diaminopimeloyl-D-alanyl-D-alanine synthetase | D-Alanyl-D-alanine + ATP + UDP-N-acetylmuramoyl-L-alanyl-D-gamma-glutamyl-meso-2,6-diaminopimelate -> ADP + H+ + Phosphate + UDP-N-acetylmuramoyl-L-alanyl-D-glutamyl-meso-2,6-diaminopimeloyl-D-alanyl-D-alanine | cytosol | 6.3.2.10 | WP_075574806.1 | -
Phospho-N-acetylmuramoyl-pentapeptide-transferase (meso-2,6-diaminopimelate) | Undecaprenyl phosphate + UDP-N-acetylmuramoyl-L-alanyl-D-glutamyl-meso-2,6-diaminopimeloyl-D-alanyl-D-alanine -> Undecaprenyl-diphospho-N-acetylmuramoyl-L-alanyl-D-glutamyl-meso-2,6-diaminopimeloyl-D-alanyl-D-alanine + UMP | cytosol | 2.7.8.13 | WP_075573861.1 | -
UDP-N-acetylglucosamine-N-acetylmuramyl-(pentapeptide)pyrophosphoryl-undecaprenol N-acetylglucosamine transferase | UDP-N-acetyl-D-glucosamine + Undecaprenyl-diphospho-N-acetylmuramoyl-L-alanyl-D-glutamyl-meso-2,6-diaminopimeloyl-D-alanyl-D-alanine -> H+ + Undecaprenyl-diphospho-N-acetylmuramoyl-(N-acetylglucosamine)-L-ala-D-glu-meso-2,6-diaminopimeloyl-D-ala-D-ala + UDP | cytosol | 2.4.1.227 | WP_075573858.1 | -
PBP substrate translocator | Undecaprenyl-diphospho-N-acetylmuramoyl-(N-acetylglucosamine)-L-ala-D-glu-meso-2,6-diaminopimeloyl-D-ala-D-ala [cytosol] <-> Undecaprenyl-diphospho-N-acetylmuramoyl-(N-acetylglucosamine)-L-ala-D-glu-meso-2,6-diaminopimeloyl-D-ala-D-ala [extracellular space] | several | - | WP_075573856.1 | -
Murein polymerizing transglycosylase 2 (three linked units) | Two linked disacharide pentapeptide murein units (uncrosslinked, middle of chain) + Undecaprenyl-diphospho-N-acetylmuramoyl-(N-acetylglucosamine)-L-ala-D-glu-meso-2,6-diaminopimeloyl-D-ala-D-ala -> H+ + Three linked disacharide pentapeptide murein units (uncrosslinked, middle of chain) + Undecaprenyl diphosphate | extracellular space | - | WP_075573776.1 | -
Murein crosslinking transpeptidase 1A:(A2pm->D-ala) (periplasm) | Three linked disacharide pentapeptide murein units (uncrosslinked, middle of chain) -> 2 D-Alanine + Three disacharide linked murein units (pentapeptide crosslinked tetrapeptide (A2pm->D-ala) tetrapeptide corsslinked tetrapeptide (A2pm->D-ala)) (middle of chain) | extracellular space | - | WP_075573776.1 or WP_075574092.1 | -
Undecaprenyl-diphosphatase (periplasm) | H2O + Undecaprenyl diphosphate -> H+ + Phosphate + Undecaprenyl phosphate | extracellular space | - | WP_075573617.1 | -
Murein polymerizing transglycosylase | 2 Undecaprenyl-diphospho-N-acetylmuramoyl-(N-acetylglucosamine)-L-ala-D-glu-meso-2,6-diaminopimeloyl-D-ala-D-ala -> 2 H+ + Two linked disacharide pentapeptide murein units (uncrosslinked, middle of chain) + 2 Undecaprenyl diphosphate | extracellular space | - | WP_075573776.1 | -
Murein crosslinking transpeptidase 1A:(A2pm->D-ala) (periplasm) | Two linked disacharide pentapeptide murein units (uncrosslinked, middle of chain) -> D-Alanine + Two disacharide linked murein units, pentapeptide crosslinked tetrapeptide (A2pm->D-ala) (middle of chain) | extracellular space | - | WP_075573776.1 or WP_075574092.1 | -
Murein crosslinking transpeptidase 1B:(A2pm->A2pm) (periplasm) | Two linked disacharide pentapeptide murein units (uncrosslinked, middle of chain) -> D-Alanyl-D-alanine + Two disacharide linked murein units, pentapeptide corsslinked tripeptide (A2pm->A2pm) (middle of chain) | extracellular space | - | WP_075573776.1 | -
Ethanolamine ammonia-lyase | Ethanolamine -> Acetaldehyde + Ammonium | cytosol | 4.3.1.7 | - | -
Fatty-acid-CoA ligase (tetradecenoate transport via vectoral Co-A coupling) | ATP [cytosol] + CoA [cytosol] + H+ [periplasm] + Tetradecenoate (n-C14:1) [periplasm] -> AMP [cytosol] + H+ [cytosol] + Diphosphate [cytosol] + Tetradecenoyl-CoA (n-C14:1CoA) [cytosol] | several | - | - | -
Fatty-acid-CoA thioesterase (tetradecenoate) | H2O + Tetradecenoyl-CoA (n-C14:1CoA) -> CoA + H+ + Tetradecenoate (n-C14:1) | cytosol | - | - | -
Fatty-acid-CoA ligase (hexadecenoate transport via vectoral Co-A coupling) | ATP [cytosol] + CoA [cytosol] + H+ [periplasm] + Hexadecenoate (n-C16:1) [periplasm] -> AMP [cytosol] + H+ [cytosol] + Hexadecenoyl-CoA (n-C16:1CoA) [cytosol] + Diphosphate [cytosol] | several | - | - | -
Fatty-acid-CoA thioesterase (hexadecenoate) | H2O + Hexadecenoyl-CoA (n-C16:1CoA) -> CoA + H+ + Hexadecenoate (n-C16:1) | cytosol | - | - | -
Acyl-[acyl-carrier-protein] synthetase  (n-C16:1) | Acyl carrier protein + ATP + Hexadecenoate (n-C16:1) -> AMP + Cis-hexadec-9-enoyl-[acyl-carrier protein] (n-C16:1) + Diphosphate | cytosol | - | - | -
Glucosamine-1-phosphate N-acetyltransferase | Acetyl-CoA + D-Glucosamine 1-phosphate -> N-Acetyl-D-glucosamine 1-phosphate + CoA + H+ | cytosol | 2.3.1.157 | - | -
UDP-N-acetylglucosamine diphosphorylase | N-Acetyl-D-glucosamine 1-phosphate + H+ + UTP -> Diphosphate + UDP-N-acetyl-D-glucosamine | cytosol | 2.7.7.23 | - | -
UDP-N-acetylglucosamine 1-carboxyvinyltransferase | Phosphoenolpyruvate + UDP-N-acetyl-D-glucosamine -> Phosphate + UDP-N-acetyl-3-O-(1-carboxyvinyl)-D-glucosamine | cytosol | 2.5.1.7 | WP_075574637.1 | -
UDP-N-acetylenolpyruvoylglucosamine reductase | H+ + NADPH + UDP-N-acetyl-3-O-(1-carboxyvinyl)-D-glucosamine -> NADP+ + UDP-N-acetylmuramate | cytosol | 1.3.1.98 | WP_075573808.1 | -
UDP-N-acetylmuramoyl-L-alanine synthetase | L-Alanine + ATP + UDP-N-acetylmuramate -> ADP + H+ + Phosphate + UDP-N-acetylmuramoyl-L-alanine | cytosol | 6.3.2.8 | WP_075574445.1 | -
UDP-N-acetylmuramoyl-L-alanyl-D-glutamate synthetase | ATP + D-Glutamate + UDP-N-acetylmuramoyl-L-alanine -> ADP + H+ + Phosphate + UDP-N-acetylmuramoyl-L-alanyl-D-glutamate | cytosol | 6.3.2.9 | WP_075573860.1 | -
UDP-N-acetylmuramoyl-L-alanyl-D-glutamyl-meso-2,6-diaminopimelate synthetase | Meso-2,6-Diaminoheptanedioate + ATP + UDP-N-acetylmuramoyl-L-alanyl-D-glutamate -> ADP + H+ + Phosphate + UDP-N-acetylmuramoyl-L-alanyl-D-gamma-glutamyl-meso-2,6-diaminopimelate | cytosol | 6.3.2.13 | WP_075573956.1 | -
Alpha-D-glucose cytidylyltransferase | CTP + D-Glucose 1-phosphate + H+ <-> Diphosphate + CDP-glucose | cytosol | 2.7.7.33 | - | -
CDP glucose 4 6 dehydratase | CDP-glucose -> H2O + CDP-4-dehydro-6-deoxy-D-glucose | cytosol | 4.2.1.45 | - | -
CDP 4 dehydro 6 deoxyglucose reductase | H+ + NADH + CDP-4-dehydro-6-deoxy-D-glucose -> H2O + NAD+ + CDP-4-dehydro-3-6-dideoxy-D-glucose | cytosol | - | - | -
CDP abequose synthase | H+ + NADH + CDP-4-dehydro-3-6-dideoxy-D-glucose -> NAD+ + CDP-abequose | cytosol | - | - | -
Glucose-1-phosphate thymidylyltransferase | DTTP + D-Glucose 1-phosphate + H+ -> DTDPglucose + Diphosphate | cytosol | 2.7.7.24 | - | -
DTDPglucose 4,6-dehydratase | DTDPglucose -> DTDP-4-dehydro-6-deoxy-D-glucose + H2O | cytosol | 4.2.1.46 | - | -
DTDP-4-dehydrorhamnose 3,5-epimerase | DTDP-4-dehydro-6-deoxy-D-glucose -> DTDP-4-dehydro-6-deoxy-L-mannose | cytosol | 5.1.3.13 | - | -
DTDP-4-dehydrorhamnose reductase | DTDP-4-dehydro-6-deoxy-L-mannose + H+ + NADPH -> DTDP-L-rhamnose + NADP+ | cytosol | 1.1.1.133 | - | -
UTP-glucose-1-phosphate uridylyltransferase (irreversible) | D-Glucose 1-phosphate + H+ + UTP -> Diphosphate + UDPglucose | cytosol | 2.7.7.9 | - | -
Glutamate racemase | D-Glutamate <-> L-Glutamate | cytosol | 5.1.1.3 | WP_075574083.1 | -
Mannose-1-phosphate guanylyltransferase (GDP) | GDP + H+ + D-Mannose 1-phosphate -> GDP-D-mannose + Phosphate | cytosol | 2.7.7.22 | - | -
O-antigen Acetyl-Transferase | Acetyl-CoA + Undecaprenyl diphosphate galactose-rhamnose-mannose-abequose -> CoA + Undecaprenyl diphosphate galactose-rhamnose-mannose-abequose-acetyl | cytosol | - | - | -
Phosphoglucosamine mutase | D-Glucosamine 1-phosphate <-> D-Glucosamine 6-phosphate | cytosol | 5.4.2.10 | WP_083427795.1 | -
Undecaprenyl-diphosphatase | H2O + Undecaprenyl diphosphate -> H+ + Phosphate + Undecaprenyl phosphate | cytosol | - | WP_075573617.1 | -

Genes: WP_075574807.1, WP_075574083.1, WP_075573776.1, WP_075574092.1, WP_075573861.1, WP_083427795.1, WP_075573956.1, WP_075573856.1, WP_075574637.1, WP_075573858.1, WP_075573860.1, WP_075574445.1, WP_075573808.1, WP_075573617.1, WP_075574806.1

Subsystem: Cell Envelope Biosynthesis